MapMan bin: RNA biosynthesis > RNA polymerase III-dependent transcription > TFIIIb transcription factor complex > component BDP1
Species: Chenopodium quinoa
Database: MapMan bin assignment (MapMan store resource 546)
Identifier: 15.4.3.2
Parent bin: RNA biosynthesis > RNA polymerase III-dependent transcription > TFIIIb transcription factor complex

Genes assigned to this bin (2):
- aur62005990-ra
- aur62028080-ra
